Tyrosine metabolism in Aggregatibacter aphrophilus F0387
Subsystem of AGORA2 Aggregatibacter aphrophilus F0387, a genome-scale metabolic model of Aggregatibacter aphrophilus F0387, version 2.01. It holds 8 reactions and 12 genes.

1. 3, 4-Dihydroxyphenylethyleneglycol:NAD+ Oxidoreductase, EC 1.1.1.1
   3,4-Dihydroxymandelaldehyde + proton + Nicotinamide adenine dinucleotide - reduced <=> 3,4-Dihydroxyphenylethyleneglycol + Nicotinamide adenine dinucleotide  (cytosol)
   Genes: HMPREF9335_RS06910 or WP_005700792.1

2. Arogenate dehydrogenase (NAD+), EC 1.3.1.43
   L-Arogenate + Nicotinamide adenine dinucleotide <=> Carbon dioxide + Nicotinamide adenine dinucleotide - reduced + L-tyrosine  (cytosol)
   Genes: 679198.3.136_10_23.peg

3. L tyrosine phenol lyase deaminating pyruvate forming, EC 4.1.99.19
   Water + L-tyrosine => Ammonium + Phenol + Pyruvate  (cytosol)
   Genes: WP_005701517.1

4. Tyrosine Transaminase, EC 2.6.1.1, 2.6.1.5, 2.6.1.57, 2.6.1.9
   2-Oxoglutarate + L-tyrosine <=> 3-(4-hydroxyphenyl)pyruvate + L-glutamate  (cytosol)
   Genes: 679198.3.1600_20.peg or 679198.3.260_21.peg or 679198.3.3_21.peg or 679198.3.698_17_20.peg or 679198.3.698_17_20.peg

5. 3-Maleylpyruvate cis-trans-isomerase
   Maleylpyruvate <=> 3-Fumarylpyruvate  (cytosol)
   Genes: WP_005701635.1

6. prephenate dehydrogenase, EC 1.3.1.12
   Nicotinamide adenine dinucleotide + Prephenate => 3-(4-hydroxyphenyl)pyruvate + Carbon dioxide + Nicotinamide adenine dinucleotide - reduced  (cytosol)
   Genes: 679198.3.136_10_23.peg

7. PrephenateNADP+ oxidoreductase(decarboxylating), EC 1.3.1.13
   Nicotinamide adenine dinucleotide phosphate + Prephenate => 3-(4-hydroxyphenyl)pyruvate + Carbon dioxide + Nicotinamide adenine dinucleotide phosphate - reduced  (cytosol)
   Genes: HMPREF9335_RS09840

8. ATP:[protein]-L-tyrosine O-phosphotransferase (receptor-type)
   ATP + proton + Protein tyrosine <=> Protein Tyrosine Phosphate + ADP  (cytosol)
   Genes: WP_005702515.1 or WP_005700535.1